Organism: Spirodela polyrhiza
Source: MapMan bin assignment (MapMan store resource 545)

Genes assigned to this bin (3):
- spipo13g0008500
- spipo26g0004400
- spipo14g0018800

MapMan bin: Vesicle trafficking > anterograde trafficking > vacuolar protein sorting > regulatory protein (COV1)
Identifier: 22.1.4.3
Parent bin: Vesicle trafficking > anterograde trafficking > vacuolar protein sorting
